Pathway: Galactose metabolism - Peribacillus asahii
KEGG pathway pasa00052
Organism: Peribacillus asahii (Prokaryotes > Bacteria > Bacilli > Peribacillus)
Derived from the reference map by orthology, which does not show that the pathway is active here.
Class: Metabolism > Carbohydrate metabolism

Reactions:
UDP-alpha-D-galactose <=> UDP-glucose. UDP-glucose <=> UDP-alpha-D-galactose (R00291, EC 5.1.3.2). Catalysed by UDP-glucose 4-epimerase: galE (BAOM_4753), galE (BAOM_0285).
D-Tagatose 6-phosphate <=> D-Tagatose 1,6-bisphosphate. D-Tagatose 6-phosphate + ATP <=> D-Tagatose 1,6-bisphosphate + ADP (R03236, EC 2.7.1.11). Catalysed by 6-phosphofructokinase 1: pfkA (BAOM_4092).
D-Tagatose 6-phosphate <=> D-Tagatose 1,6-bisphosphate. CTP + D-Tagatose 6-phosphate <=> CDP + D-Tagatose 1,6-bisphosphate (R03237, EC 2.7.1.11). Catalysed by 6-phosphofructokinase 1: pfkA.
D-Tagatose 6-phosphate <=> D-Tagatose 1,6-bisphosphate. UTP + D-Tagatose 6-phosphate <=> UDP + D-Tagatose 1,6-bisphosphate (R03238, EC 2.7.1.11). Catalysed by 6-phosphofructokinase 1: pfkA.
D-Tagatose 6-phosphate <=> D-Tagatose 1,6-bisphosphate. ITP + D-Tagatose 6-phosphate <=> IDP + D-Tagatose 1,6-bisphosphate (R03239, EC 2.7.1.11). Catalysed by 6-phosphofructokinase 1: pfkA.
alpha-D-Glucose <=> alpha-D-Glucose 6-phosphate. ATP + alpha-D-Glucose <=> ADP + alpha-D-Glucose 6-phosphate (R01786, EC 2.7.1.2). Catalysed by glucokinase: glk (BAOM_3773).
Sucrose => D-Glucose + D-Fructose. Sucrose + H2O <=> D-Fructose + D-Glucose (R00801, EC 3.2.1.10, 3.2.1.20). Catalysed by oligo-1,6-glucosidase: BAOM_4526; alpha-glucosidase: BAOM_1043.
D-Glucose 1-phosphate <=> UDP-glucose. UTP + D-Glucose 1-phosphate <=> Diphosphate + UDP-glucose (R00289, EC 2.7.7.9). Catalysed by UTP--glucose-1-phosphate uridylyltransferase: BAOM_4089.
D-Glucose 1-phosphate <=> alpha-D-Glucose 6-phosphate (R00959, EC 5.4.2.2). Catalysed by phosphoglucomutase: pgm (BAOM_0839).
